L-valine degradation in Paucimonas lemoignei

Class: Amino-acid degradation. Proteins placed by automatic annotation (unreviewed entries).

Member: 3-hydroxyisobutyrate dehydrogenase (EC 1.1.1.31). Genes: EDC30_10283 (A0A4R3HYA6), EDC30_1018 (A0A4R3I0K0), EDC30_10154 (A0A4R3I1M4)
  3-hydroxy-2-methylpropanoate + NAD(+) = 2-methyl-3-oxopropanoate + NADH + H(+) [RHEA:17681]
